Peroxisome - Leptospira cinconiae
KEGG pathway lcin04146
Organism: Leptospira cinconiae (Prokaryotes > Bacteria > Spirochaetota > Leptospira)
The steps and any description are KEGG's general ones. This genome's genes are matched to them by orthology.
Only part of this genome's gene assignments is listed here.
Class: Cellular Processes > Transport and catabolism

Peroxisomes are essential organelles that play a key role in redox signalling and lipid homeostasis. They contribute to many crucial metabolic processes such as fatty acid oxidation, biosynthesis of ether lipids and free radical detoxification. The biogenesis of peroxisomes starts with the early peroxins PEX3, PEX16 and PEX19 and proceeds via several steps. The import of membrane proteins into peroxisomes needs PEX19 for recognition, targeting and insertion via docking at PEX3. Matrix proteins in the cytosol are recognized by peroxisomal targeting signals (PTS) and transported to the docking complex at the peroxisomal membrane. Peroxisomes' deficiencies lead to severe and often fatal inherited peroxisomal disorders (PD). PDs are usually classified in two groups. The first group is disorders of peroxisome biogenesis which include Zellweger syndrome, and the second group is single peroxisomal enzyme deficiencies.

Genes:
* AB3N61_09445: long-chain fatty acid--CoA ligase [K01897; EC 6.2.1.3]
* AB3N61_09630: long-chain fatty acid--CoA ligase [K01897; EC 6.2.1.3]
